chlorogenic acid biosynthesis I

Organism: Zea mays B73
Source: MaizeGDB_E2P2_B73 E2P2 pathway table (computationally predicted pathway/genome database)

Identifier: PWY-6039
Pathway class: Cinnamate Biosynthesis
Linked pathways: (E)-4-coumaroyl-CoA -> phenylpropanoid biosynthesis, initial reactions
Evidence in the reference record: computational

Summary (from the reference record of this pathway):
Chlorogenic acids (CGAs) are a group of soluble phenolic compounds that are produced by a variety of plants, including Coffea canephora (robusta coffee). CGAs include esters formed between certain hydroxycinnamic acids and quinate or its derivative shikimate. The most common CGA compound is 5-caffeoylquinate (5-CQA) [PMID 17333503]. Other main groups of CGAs identified in green coffee beans include other CQA isomers, as well as dicaffeoylquinic and feruloylquinic acid isomers [PMID 12861362]. CGAs fulfil various physiological roles in plants. For example, they are known to be involved in the protection of plants from abiotic stresses such as UV damage and in increased resistance to bacterial infections [PMID 15107863]. Biosynthesis of 5-CQA can be catalyzed by the cytochrome P450 enzyme, CYP98A36. However, that enzyme can only hydroxylate the chlorogenic acid precursor 4-coumaroyl quinate. Another enzyme, CYP98A35, is able to metabolize both 4-coumaroyl quinate and 4-coumaroylshikimate with the same efficiency. CGA biosynthesis and accumulation occurred mainly in the shoot tip and in the phloem of the vascular bundles. The biosynthetic activity of chlorogenic acids was clearly reduced in ripening and ripe seeds, especially in Coffea canephora [PMID 18069248]. An alternate pathway for CGA biosynthesis is described in chlorogenic acid biosynthesis II.

Steps:
1. L-quinate + (E)-4-coumaroyl-CoA => trans-5-O-(4-coumaroyl)-D-quinate + coenzyme A (EC 2.3.1.133; RXN-2601)
   enzyme: shikimate O-hydroxycinnamoyltransferase, encoded by Zm00001eb038890, Zm00001eb078220, Zm00001eb098190, Zm00001eb124150, Zm00001eb124170, Zm00001eb124190, Zm00001eb125070, Zm00001eb125080, Zm00001eb134960, Zm00001eb186310, Zm00001eb246860, Zm00001eb268400, Zm00001eb374550
2. shikimate + (E)-4-coumaroyl-CoA => 4-coumaroylshikimate + coenzyme A (EC 2.3.1.133; 2.3.1.133-RXN)
   enzyme: shikimate O-hydroxycinnamoyltransferase, encoded by Zm00001eb038890, Zm00001eb078220, Zm00001eb098190, Zm00001eb124150, Zm00001eb124170, Zm00001eb124190, Zm00001eb125070, Zm00001eb125080, Zm00001eb134960, Zm00001eb186310, Zm00001eb246860, Zm00001eb268400, Zm00001eb374550
3. 4-coumaroylshikimate + NADPH + dioxygen + H+ => 5-O-caffeoylshikimate + NADP+ + H2O (EC 1.14.13.36; RXN-2581)
   no enzyme is linked to this step in the database
4. 5-O-caffeoylshikimate + coenzyme A => (E)-caffeoyl-CoA + shikimate (EC 2.3.1; RXN-2621)
   no enzyme is linked to this step in the database
5. H+ + trans-5-O-(4-coumaroyl)-D-quinate + dioxygen + NADPH => chlorogenate + H2O + NADP+ (EC 1.14.13.36; 1.14.13.36-RXN)
   no enzyme is linked to this step in the database
   follows step 1
6. chlorogenate + coenzyme A <=> (E)-caffeoyl-CoA + L-quinate (EC 2.3.1; RXN-2622)
   no enzyme is linked to this step in the database
7. S-adenosyl-L-methionine + (E)-caffeoyl-CoA => H+ + feruloyl-CoA + S-adenosyl-L-homocysteine (EC 2.1.1.104; CAFFEOYL-COA-O-METHYLTRANSFERASE-RXN)
   enzyme: caffeoyl-CoA O-methyltransferase, encoded by Zm00001eb101680, Zm00001eb199470, Zm00001eb199490, Zm00001eb263020, Zm00001eb271480, Zm00001eb416160
   follows step 4

Genes (19): Zm00001eb038890, Zm00001eb078220, Zm00001eb098190, Zm00001eb124150, Zm00001eb124170, Zm00001eb124190, Zm00001eb125070, Zm00001eb125080, Zm00001eb134960, Zm00001eb186310, Zm00001eb246860, Zm00001eb268400, Zm00001eb374550, Zm00001eb101680, Zm00001eb199470, Zm00001eb199490, Zm00001eb263020, Zm00001eb271480, Zm00001eb416160
